External stimuli response > salinity > SOS (Salt Overly Sensitive) signalling pathway > regulatory factor (SOS5)
Utricularia gibba, MapMan bin assignment (PLAZA 5.0)

Identifier: 26.6.1.4
Parent bin: External stimuli response > salinity > SOS (Salt Overly Sensitive) signalling pathway

Genes assigned to this bin (2):
- unitig_736.g22965
- unitig_90.g27565
